One subsystem of EMBL GEMs Kitasatospora mediocidica KCTC 9733, a genome-scale metabolic model of Kitasatospora mediocidica KCTC 9733: 108 reactions and 22 genes.
The model file names no subsystems; reactions are grouped by the subsystem or pathway that their identifiers have in BiGG, VMH, KEGG or MetaCyc, so a group may be only a fragment of its pathway.

1. 2-acyl-glycerophospho-ethanolamine acyltransferase (n-C12:0)
   2-Acyl-sn-glycero-3-phosphoethanolamine (n-C12:0) + ATP + Dodecanoate (n-C12:0) → AMP + Phosphatidylethanolamine (didodecanoyl, n-C12:0) + Diphosphate  (cytosol)
   Genes: WP_035796324.1 or WP_035805124.1

2. Lysophospholipase L2 (2-acylglycerophosphotidate, n-C14:0), EC 3.1.1.5
   2-tetradecanoyl-sn-glycerol 3-phosphate + H2O → Glycerol 3-phosphate + 2 H+ + Tetradecanoate (n-C14:0)  (cytosol)

3. Glycerol-3-phosphate acyltransferase (C12:0), EC 2.3.1.15
   Dodecanoyl-ACP (n-C12:0ACP) + Glycerol 3-phosphate → 1-dodecanoyl-sn-glycerol 3-phosphate + Acyl carrier protein  (cytosol)

4. 1-tetradecanoyl-sn-glycerol 3-phosphate O-acyltransferase (n-C12:0), EC 2.3.1.51
   1-dodecanoyl-sn-glycerol 3-phosphate + Dodecanoyl-ACP (n-C12:0ACP) → Acyl carrier protein + 1,2-didodecanoyl-sn-glycerol 3-phosphate  (cytosol)
   Genes: WP_035802967.1

5. CDP-diacylglycerol synthetase (n-C12:0), EC 2.7.7.41
   CTP + H+ + 1,2-didodecanoyl-sn-glycerol 3-phosphate → CDP-1,2-didodecanoylglycerol + Diphosphate  (cytosol)
   Genes: WP_051966126.1

6. Phosphatidylglycerol synthase (n-C12:0), EC 2.7.8.5
   CDP-1,2-didodecanoylglycerol + Glycerol 3-phosphate → CMP + H+ + Phosphatidylglycerophosphate (didodecanoyl, n-C12:0)  (cytosol)

7. Phosphatidylglycerol phosphate phosphatase (n-C14:0), EC 3.1.3.27
   H2O + Phosphatidylglycerophosphate (didodecanoyl, n-C12:0) → Phosphatidylglycerol (didodecanoyl, n-C12:0) + Phosphate  (cytosol)
   Genes: WP_083974850.1

8. Phosphatidate phosphatase (n-C12:0)
   H2O + 1,2-didodecanoyl-sn-glycerol 3-phosphate → 1,2-Diacyl-sn-glycerol (didodecanoyl, n-C12:0) + Phosphate  (cytosol)
   Genes: WP_083974850.1

9. Diacylglycerol kinase (n-C12:0)
   1,2-Diacyl-sn-glycerol (didodecanoyl, n-C12:0) + ATP → ADP + H+ + 1,2-didodecanoyl-sn-glycerol 3-phosphate  (cytosol)
   Genes: WP_051967276.1

10. Glycerol-3-phosphate acyltransferase (C14:0), EC 2.3.1.15
   Glycerol 3-phosphate + Myristoyl-ACP (n-C14:0ACP) → 1-tetradecanoyl-sn-glycerol 3-phosphate + Acyl carrier protein  (cytosol)

11. 1-tetradecanoyl-sn-glycerol 3-phosphate O-acyltransferase (n-C14:0), EC 2.3.1.51
   1-tetradecanoyl-sn-glycerol 3-phosphate + Myristoyl-ACP (n-C14:0ACP) → Acyl carrier protein + 1,2-ditetradecanoyl-sn-glycerol 3-phosphate  (cytosol)
   Genes: WP_035802967.1

12. CDP-diacylglycerol synthetase (n-C14:0), EC 2.7.7.41
   CTP + H+ + 1,2-ditetradecanoyl-sn-glycerol 3-phosphate → CDP-1,2-ditetradecanoylglycerol + Diphosphate  (cytosol)
   Genes: WP_051966126.1

13. Phosphatidylglycerol synthase (n-C14:0)
   CDP-1,2-ditetradecanoylglycerol + Glycerol 3-phosphate → CMP + H+ + Phosphatidylglycerophosphate (ditetradecanoyl, n-C14:0)  (cytosol)

14. Phosphatidylglycerol phosphate phosphatase (n-C14:0)
   H2O + Phosphatidylglycerophosphate (ditetradecanoyl, n-C14:0) → Phosphatidylglycerol (ditetradecanoyl, n-C14:0) + Phosphate  (cytosol)
   Genes: WP_083974850.1

15. Phosphatidate phosphatase (n-C14:0)
   H2O + 1,2-ditetradecanoyl-sn-glycerol 3-phosphate → 1,2-Diacyl-sn-glycerol (ditetradecanoyl, n-C14:0) + Phosphate  (cytosol)
   Genes: WP_083974850.1

16. Diacylglycerol kinase (n-C14:0)
   1,2-Diacyl-sn-glycerol (ditetradecanoyl, n-C14:0) + ATP → ADP + H+ + 1,2-ditetradecanoyl-sn-glycerol 3-phosphate  (cytosol)
   Genes: WP_051967276.1

17. Glycerol-3-phosphate acyltransferase (C14:1), EC 2.3.1.15
   Glycerol 3-phosphate + Cis-tetradec-7-enoyl-[acyl-carrier protein] (n-C14:1) → 1-tetradec-7-enoyl-sn-glycerol 3-phosphate + Acyl carrier protein  (cytosol)

18. 1-tetradec-7-enoyl-sn-glycerol 3-phosphate O-acyltransferase (n-C14:1), EC 2.3.1.51
   1-tetradec-7-enoyl-sn-glycerol 3-phosphate + Cis-tetradec-7-enoyl-[acyl-carrier protein] (n-C14:1) → Acyl carrier protein + 1,2-ditetradec-7-enoyl-sn-glycerol 3-phosphate  (cytosol)
   Genes: WP_035802967.1

19. CDP-diacylglycerol synthetase (n-C14:1), EC 2.7.7.41
   CTP + H+ + 1,2-ditetradec-7-enoyl-sn-glycerol 3-phosphate → CDP-1,2-ditetradec-7-enoylglycerol + Diphosphate  (cytosol)

20. Phosphatidylglycerol synthase (n-C14:1)
   CDP-1,2-ditetradec-7-enoylglycerol + Glycerol 3-phosphate → CMP + H+ + Phosphatidylglycerophosphate (ditetradec-7-enoyl, n-C14:1)  (cytosol)

21. Phosphatidylglycerol phosphate phosphatase (n-C14:1)
   H2O + Phosphatidylglycerophosphate (ditetradec-7-enoyl, n-C14:1) → Phosphatidylglycerol (ditetradec-7-enoyl, n-C14:1) + Phosphate  (cytosol)
   Genes: WP_083974850.1

22. Phosphatidate phosphatase (n-C14:1)
   H2O + 1,2-ditetradec-7-enoyl-sn-glycerol 3-phosphate → 1,2-Diacyl-sn-glycerol (ditetradec-7-enoyl, n-C14:1) + Phosphate  (cytosol)
   Genes: WP_083974850.1

23. Diacylglycerol kinase (n-C14:1)
   1,2-Diacyl-sn-glycerol (ditetradec-7-enoyl, n-C14:1) + ATP → ADP + H+ + 1,2-ditetradec-7-enoyl-sn-glycerol 3-phosphate  (cytosol)
   Genes: WP_051967276.1

24. Glycerol-3-phosphate acyltransferase (C16:0), EC 2.3.1.15
   Glycerol 3-phosphate + Palmitoyl-ACP (n-C16:0ACP) → 1-hexadecanoyl-sn-glycerol 3-phosphate + Acyl carrier protein  (cytosol)

25. 1-hexadecanoyl-sn-glycerol 3-phosphate O-acyltransferase (n-C16:0), EC 2.3.1.51
   1-hexadecanoyl-sn-glycerol 3-phosphate + Palmitoyl-ACP (n-C16:0ACP) → Acyl carrier protein + 1,2-dihexadecanoyl-sn-glycerol 3-phosphate  (cytosol)
   Genes: WP_035791755.1 or WP_035802967.1 or WP_035805568.1

26. CDP-diacylglycerol synthetase (n-C16:0), EC 2.7.7.41
   CTP + H+ + 1,2-dihexadecanoyl-sn-glycerol 3-phosphate → CDP-1,2-dihexadecanoylglycerol + Diphosphate  (cytosol)
   Genes: WP_051966126.1 or WP_083974736.1

27. CDPPT160
   CDP-1,2-dihexadecanoylglycerol + Myo-Inositol → CMP + H+ + Phosphatidyl 1D myo inositol  (cytosol)
   Genes: WP_035795866.1

28. Phosphatidylglycerol synthase (n-C16:0), EC 2.7.8.5
   CDP-1,2-dihexadecanoylglycerol + Glycerol 3-phosphate → CMP + H+ + Phosphatidylglycerophosphate (dihexadecanoyl, n-C16:0)  (cytosol)
   Genes: WP_035792497.1 or WP_083974732.1

29. Phosphatidylglycerol phosphate phosphatase (n-C16:0), EC 3.1.3.27
   H2O + Phosphatidylglycerophosphate (dihexadecanoyl, n-C16:0) → Phosphatidylglycerol (dihexadecanoyl, n-C16:0) + Phosphate  (cytosol)
   Genes: WP_083974850.1

30. Phosphatidate phosphatase (n-C16:0), EC 3.1.3.4
   H2O + 1,2-dihexadecanoyl-sn-glycerol 3-phosphate → 1,2-Diacyl-sn-glycerol (dihexadecanoyl, n-C16:0) + Phosphate  (cytosol)
   Genes: WP_035796247.1 or WP_083974850.1

31. Diacylglycerol kinase (n-C16:0), EC 2.7.1.107
   1,2-Diacyl-sn-glycerol (dihexadecanoyl, n-C16:0) + ATP → ADP + H+ + 1,2-dihexadecanoyl-sn-glycerol 3-phosphate  (cytosol)
   Genes: WP_035795782.1 or WP_051967276.1

32. Glycerol-3-phosphate acyltransferase (C16:1), EC 2.3.1.15
   Glycerol 3-phosphate + Cis-hexadec-9-enoyl-[acyl-carrier protein] (n-C16:1) → 1-hexadec-9-enoyl-sn-glycerol 3-phosphate + Acyl carrier protein  (cytosol)

33. 1-hexadec-7-enoyl-sn-glycerol 3-phosphate O-acyltransferase (n-C16:1), EC 2.3.1.51
   1-hexadec-9-enoyl-sn-glycerol 3-phosphate + Cis-hexadec-9-enoyl-[acyl-carrier protein] (n-C16:1) → Acyl carrier protein + 1,2-dihexadec-9-enoyl-sn-glycerol 3-phosphate  (cytosol)
   Genes: WP_035802967.1

34. CDP-diacylglycerol synthetase (n-C16:1), EC 2.7.7.41
   CTP + H+ + 1,2-dihexadec-9-enoyl-sn-glycerol 3-phosphate → CDP-1,2-dihexadec-9-enoylglycerol + Diphosphate  (cytosol)
   Genes: WP_051966126.1

35. Phosphatidylglycerol synthase (n-C16:1), EC 2.7.8.5
   CDP-1,2-dihexadec-9-enoylglycerol + Glycerol 3-phosphate → CMP + H+ + Phosphatidylglycerophosphate (dihexadec-9-enoyl, n-C16:1)  (cytosol)

36. Phosphatidylglycerol phosphate phosphatase (n-C16:1), EC 3.1.3.27
   H2O + Phosphatidylglycerophosphate (dihexadec-9-enoyl, n-C16:1) → Phosphatidylglycerol (dihexadec-9-enoyl, n-C16:1) + Phosphate  (cytosol)
   Genes: WP_083974850.1

37. Phosphatidate phosphatase (n-C16:1)
   H2O + 1,2-dihexadec-9-enoyl-sn-glycerol 3-phosphate → 1,2-Diacyl-sn-glycerol (dihexadec-9-enoyl, n-C16:1) + Phosphate  (cytosol)
   Genes: WP_083974850.1

38. Diacylglycerol kinase (n-C16:1)
   1,2-Diacyl-sn-glycerol (dihexadec-9-enoyl, n-C16:1) + ATP → ADP + H+ + 1,2-dihexadec-9-enoyl-sn-glycerol 3-phosphate  (cytosol)
   Genes: WP_051967276.1

39. Glycerol-3-phosphate acyltransferase (C18:0), EC 2.3.1.15
   Glycerol 3-phosphate + Octadecanoyl-ACP (n-C18:0ACP) → 1-octadecanoyl-sn-glycerol 3-phosphate + Acyl carrier protein  (cytosol)

40. 1-octadecanoyl-sn-glycerol 3-phosphate O-acyltransferase (n-C18:0), EC 2.3.1.51
   1-octadecanoyl-sn-glycerol 3-phosphate + Octadecanoyl-ACP (n-C18:0ACP) → Acyl carrier protein + 1,2-dioctadecanoyl-sn-glycerol 3-phosphate  (cytosol)
   Genes: WP_035802967.1

41. CDP-diacylglycerol synthetase (n-C18:0), EC 2.7.7.41
   CTP + H+ + 1,2-dioctadecanoyl-sn-glycerol 3-phosphate → CDP-1,2-dioctadecanoylglycerol + Diphosphate  (cytosol)
   Genes: WP_051966126.1

42. Phosphatidylglycerol synthase (n-C18:0), EC 2.7.8.5
   CDP-1,2-dioctadecanoylglycerol + Glycerol 3-phosphate → CMP + H+ + Phosphatidylglycerophosphate (dioctadecanoyl, n-C18:0)  (cytosol)

43. Phosphatidylglycerol phosphate phosphatase (n-C18:0), EC 3.1.3.27
   H2O + Phosphatidylglycerophosphate (dioctadecanoyl, n-C18:0) → Phosphatidylglycerol (dioctadecanoyl, n-C18:0) + Phosphate  (cytosol)
   Genes: WP_083974850.1

44. Phosphatidate phosphatase (n-C18:0)
   H2O + 1,2-dioctadecanoyl-sn-glycerol 3-phosphate → 1,2-Diacyl-sn-glycerol (dioctadecanoyl, n-C18:0) + Phosphate  (cytosol)
   Genes: WP_083974850.1

45. Diacylglycerol kinase (n-C18:0)
   1,2-Diacyl-sn-glycerol (dioctadecanoyl, n-C18:0) + ATP → ADP + H+ + 1,2-dioctadecanoyl-sn-glycerol 3-phosphate  (cytosol)
   Genes: WP_051967276.1

46. Glycerol-3-phosphate acyltransferase (C18:1), EC 2.3.1.15
   Glycerol 3-phosphate + Cis-octadec-11-enoyl-[acyl-carrier protein] (n-C18:1) → 1-octadec-11-enoyl-sn-glycerol 3-phosphate + Acyl carrier protein  (cytosol)

47. 1-octadec-7-enoyl-sn-glycerol 3-phosphate O-acyltransferase (n-C18:1), EC 2.3.1.51
   1-octadec-11-enoyl-sn-glycerol 3-phosphate + Cis-octadec-11-enoyl-[acyl-carrier protein] (n-C18:1) → Acyl carrier protein + 1,2-dioctadec-11-enoyl-sn-glycerol 3-phosphate  (cytosol)
   Genes: WP_035802967.1

48. CDP-diacylglycerol synthetase (n-C18:1), EC 2.7.7.41
   CTP + H+ + 1,2-dioctadec-11-enoyl-sn-glycerol 3-phosphate → CDP-1,2-dioctadec-11-enoylglycerol + Diphosphate  (cytosol)
   Genes: WP_051966126.1

49. Phosphatidylglycerol synthase (n-C18:1), EC 2.7.8.5
   CDP-1,2-dioctadec-11-enoylglycerol + Glycerol 3-phosphate → CMP + H+ + Phosphatidylglycerophosphate (dioctadec-11-enoyl, n-C18:1)  (cytosol)

50. Phosphatidylglycerol phosphate phosphatase (n-C18:1), EC 3.1.3.27
   H2O + Phosphatidylglycerophosphate (dioctadec-11-enoyl, n-C18:1) → Phosphatidylglycerol (dioctadec-11-enoyl, n-C18:1) + Phosphate  (cytosol)
   Genes: WP_083974850.1

51. Phosphatidylserine syntase (n-C18:1), EC 2.7.8.8
   CDP-1,2-dioctadec-11-enoylglycerol + L-Serine → CMP + H+ + Phosphatidylserine (dioctadec-11-enoyl, n-C18:1)  (cytosol)

52. Phosphatidylserine decarboxylase (n-C18:1), EC 4.1.1.65
   H+ + Phosphatidylserine (dioctadec-11-enoyl, n-C18:1) → CO2 + Phosphatidylethanolamine (dioctadec-11-enoyl, n-C18:1)  (cytosol)

53. Phosphatidate phosphatase (n-C18:1)
   H2O + 1,2-dioctadec-11-enoyl-sn-glycerol 3-phosphate → 1,2-Diacyl-sn-glycerol (dioctadec-11-enoyl, n-C18:1) + Phosphate  (cytosol)
   Genes: WP_083974850.1

54. Diacylglycerol kinase (n-C18:1)
   1,2-Diacyl-sn-glycerol (dioctadec-11-enoyl, n-C18:1) + ATP → ADP + H+ + 1,2-dioctadec-11-enoyl-sn-glycerol 3-phosphate  (cytosol)
   Genes: WP_051967276.1

55. Glycerol-3-phosphate dehydrogenase (NAD), EC 1.1.1.94
   Glycerol 3-phosphate + Nicotinamide adenine dinucleotide ⇌ Dihydroxyacetone phosphate + H+ + Nicotinamide adenine dinucleotide - reduced  (cytosol)
   Genes: WP_035791793.1 or WP_035797787.1 or WP_035798886.1 or WP_035803293.1

56. 2-acyl-glycerophospho-ethanolamine acyltransferase (n-C14:0)
   2-Acyl-sn-glycero-3-phosphoethanolamine (n-C14:0) + ATP + Tetradecanoate (n-C14:0) → AMP + Phosphatidylethanolamine (ditetradecanoyl, n-C14:0) + Diphosphate  (cytosol)
   Genes: WP_035796324.1 or WP_035805124.1

57. Lysophospholipase L2 (2-acylglycerophosphotidate, n-C14:1), EC 3.1.1.5
   2-tetradec-7-enoyl-sn-glycerol 3-phosphate + H2O → Glycerol 3-phosphate + 2 H+ + Tetradecenoate (n-C14:1)  (cytosol)

58. 2-acyl-glycerophospho-ethanolamine acyltransferase (n-C14:1)
   2-Acyl-sn-glycero-3-phosphoethanolamine (n-C14:1) + ATP + Tetradecenoate (n-C14:1) → AMP + Phosphatidylethanolamine (ditetradec-7-enoyl, n-C14:1) + Diphosphate  (cytosol)
   Genes: WP_035796324.1 or WP_035805124.1

59. Lysophospholipase L2 (2-acylglycerophosphotidate, n-C16:0), EC 3.1.1.5
   2-hexadecanoyl-sn-glycerol 3-phosphate + H2O → Glycerol 3-phosphate + 2 H+ + Hexadecanoate (n-C16:0)  (cytosol)

60. 2-acyl-glycerophospho-ethanolamine acyltransferase (n-C16:0), EC 2.3.1.40
   2-Acyl-sn-glycero-3-phosphoethanolamine (n-C16:0) + ATP + Hexadecanoate (n-C16:0) → AMP + Phosphatidylethanolamine (dihexadecanoyl, n-C16:0) + Diphosphate  (cytosol)
   Genes: WP_035796324.1 or WP_035805124.1

61. Lysophospholipase L2 (2-acylglycerophosphotidate, n-C16:1)
   2-hexadec-9-enoyl-sn-glycerol 3-phosphate + H2O → Glycerol 3-phosphate + 2 H+ + Hexadecenoate (n-C16:1)  (cytosol)

62. 2-acyl-glycerophospho-ethanolamine acyltransferase (n-C16:1)
   2-Acyl-sn-glycero-3-phosphoethanolamine (n-C16:1) + ATP + Hexadecenoate (n-C16:1) → AMP + Phosphatidylethanolamine (dihexadec-9enoyl, n-C16:1) + Diphosphate  (cytosol)
   Genes: WP_035796324.1 or WP_035805124.1

63. Lysophospholipase L2 (2-acylglycerophosphotidate, n-C18:0), EC 3.1.1.5
   2-octadecanoyl-sn-glycerol 3-phosphate + H2O → Glycerol 3-phosphate + 2 H+ + Octadecanoate (n-C18:0)  (cytosol)

64. 2-acyl-glycerophospho-ethanolamine acyltransferase (n-C18:0), EC 2.3.1.40
   2-Acyl-sn-glycero-3-phosphoethanolamine (n-C18:0) + ATP + Octadecanoate (n-C18:0) → AMP + Phosphatidylethanolamine (dioctadecanoyl, n-C18:0) + Diphosphate  (cytosol)
   Genes: WP_035796324.1 or WP_035805124.1

65. Lysophospholipase L2 (2-acylglycerophosphoethanolamine, n-C18:1)
   2-Acyl-sn-glycero-3-phosphoethanolamine (n-C18:1) + H2O → Sn-Glycero-3-phosphoethanolamine + H+ + Octadecenoate (n-C18:1)  (cytosol)

66. Glycerophosphodiester phosphodiesterase (Glycerophosphoethanolamine), EC 3.1.4.46
   Sn-Glycero-3-phosphoethanolamine + H2O → Ethanolamine + Glycerol 3-phosphate + H+  (cytosol)
   Genes: WP_035791680.1 or WP_035799668.1 or WP_083974627.1

67. Phosphatidylglycerol phosphate phosphatase (periplasm, n-C14:0), EC 3.1.3.27
   H2O + Phosphatidylglycerophosphate (didodecanoyl, n-C12:0) → Phosphatidylglycerol (didodecanoyl, n-C12:0) + Phosphate  (periplasm)
   Genes: WP_083974850.1

68. Cardiolipin synthase (periplasmic, n-C12:0)
   2 Phosphatidylglycerol (didodecanoyl, n-C12:0) ⇌ Cardiolipin (tetradodecanoyl, n-C12:0) + Glycerol  (periplasm)
   Genes: WP_035803526.1

69. Cardiolipin hydrolase (periplasm, n-C12:0)
   Cardiolipin (tetradodecanoyl, n-C12:0) + H2O → H+ + 1,2-didodecanoyl-sn-glycerol 3-phosphate + Phosphatidylglycerol (didodecanoyl, n-C12:0)  (periplasm)

70. Phosphatidate phosphatase (periplasmic, n-C12:0)
   H2O + 1,2-didodecanoyl-sn-glycerol 3-phosphate → 1,2-Diacyl-sn-glycerol (didodecanoyl, n-C12:0) + Phosphate  (periplasm)
   Genes: WP_083974850.1

71. Phospholipase A2 (phosphatidate, n-C12:0) (periplasm), EC 3.1.1.4
   H2O + 1,2-didodecanoyl-sn-glycerol 3-phosphate → 1-dodecanoyl-sn-glycerol 3-phosphate + Dodecanoate (n-C12:0) + H+  (periplasm)

72. Lysophospholipase L1 (2-acylglycerophosphotidate, n-C12:0) (periplasm), EC 3.1.1.5
   1-dodecanoyl-sn-glycerol 3-phosphate + H2O → Dodecanoate (n-C12:0) + Glycerol 3-phosphate + H+  (periplasm)

73. Cardiolipin synthase (periplasmic, n-C14:0)
   2 Phosphatidylglycerol (ditetradecanoyl, n-C14:0) ⇌ Cardiolipin (tetratetradecanoyl, n-C14:0) + Glycerol  (periplasm)
   Genes: WP_035803526.1

74. Cardiolipin hydrolase (periplasm, n-C14:0)
   Cardiolipin (tetratetradecanoyl, n-C14:0) + H2O → H+ + 1,2-ditetradecanoyl-sn-glycerol 3-phosphate + Phosphatidylglycerol (ditetradecanoyl, n-C14:0)  (periplasm)

75. Phosphatidate phosphatase (periplasmic, n-C14:0)
   H2O + 1,2-ditetradecanoyl-sn-glycerol 3-phosphate → 1,2-Diacyl-sn-glycerol (ditetradecanoyl, n-C14:0) + Phosphate  (periplasm)
   Genes: WP_083974850.1

76. Phospholipase A1 (phosphatidate, n-C14:0) (periplasm), EC 3.1.1.32
   H2O + 1,2-ditetradecanoyl-sn-glycerol 3-phosphate → 2-tetradecanoyl-sn-glycerol 3-phosphate + Tetradecanoate (n-C14:0)  (periplasm)

77. Cardiolipin synthase (periplasmic, n-C14:1)
   2 Phosphatidylglycerol (ditetradec-7-enoyl, n-C14:1) ⇌ Cardiolipin (tetratetradec-7-enoyl, n-C14:1) + Glycerol  (periplasm)
   Genes: WP_035803526.1

78. Cardiolipin hydrolase (periplasm, n-C14:1)
   Cardiolipin (tetratetradec-7-enoyl, n-C14:1) + H2O → H+ + 1,2-ditetradec-7-enoyl-sn-glycerol 3-phosphate + Phosphatidylglycerol (ditetradec-7-enoyl, n-C14:1)  (periplasm)

79. Phosphatidate phosphatase (periplasmic, n-C14:1)
   H2O + 1,2-ditetradec-7-enoyl-sn-glycerol 3-phosphate → 1,2-Diacyl-sn-glycerol (ditetradec-7-enoyl, n-C14:1) + Phosphate  (periplasm)
   Genes: WP_083974850.1

80. Phospholipase A1 (phosphatidate, n-C14:1) (periplasm), EC 3.1.1.32
   H2O + 1,2-ditetradec-7-enoyl-sn-glycerol 3-phosphate → 2-tetradec-7-enoyl-sn-glycerol 3-phosphate + Tetradecenoate (n-C14:1)  (periplasm)

81. Cardiolipin synthase (periplasmic, n-C16:0)
   2 Phosphatidylglycerol (dihexadecanoyl, n-C16:0) ⇌ Cardiolipin (tetrahexadecanoyl, n-C16:0) + Glycerol  (periplasm)
   Genes: WP_035803526.1

82. Cardiolipin hydrolase (periplasm, n-C16:0)
   Cardiolipin (tetrahexadecanoyl, n-C16:0) + H2O → H+ + 1,2-dihexadecanoyl-sn-glycerol 3-phosphate + Phosphatidylglycerol (dihexadecanoyl, n-C16:0)  (periplasm)

83. Phosphatidate phosphatase (periplasmic, n-C16:0), EC 3.1.3.4
   H2O + 1,2-dihexadecanoyl-sn-glycerol 3-phosphate → 1,2-Diacyl-sn-glycerol (dihexadecanoyl, n-C16:0) + Phosphate  (periplasm)
   Genes: WP_083974850.1

84. Phospholipase A1 (phosphatidate, n-C16:0) (periplasm), EC 3.1.1.32
   H2O + 1,2-dihexadecanoyl-sn-glycerol 3-phosphate → 2-hexadecanoyl-sn-glycerol 3-phosphate + Hexadecanoate (n-C16:0)  (periplasm)

85. Cardiolipin synthase (periplasmic, n-C16:1)
   2 Phosphatidylglycerol (dihexadec-9-enoyl, n-C16:1) ⇌ Cardiolipin (tetrahexadec-9-enoyl, n-C16:1) + Glycerol  (periplasm)
   Genes: WP_035803526.1

86. Cardiolipin hydrolase (periplasm, n-C16:1)
   Cardiolipin (tetrahexadec-9-enoyl, n-C16:1) + H2O → H+ + 1,2-dihexadec-9-enoyl-sn-glycerol 3-phosphate + Phosphatidylglycerol (dihexadec-9-enoyl, n-C16:1)  (periplasm)

87. Phosphatidate phosphatase (periplasmic, n-C16:1)
   H2O + 1,2-dihexadec-9-enoyl-sn-glycerol 3-phosphate → 1,2-Diacyl-sn-glycerol (dihexadec-9-enoyl, n-C16:1) + Phosphate  (periplasm)
   Genes: WP_083974850.1

88. Phospholipase A1 (phosphatidate, n-C16:1) (periplasm)
   H2O + 1,2-dihexadec-9-enoyl-sn-glycerol 3-phosphate → 2-hexadec-9-enoyl-sn-glycerol 3-phosphate + Hexadecenoate (n-C16:1)  (periplasm)

89. Cardiolipin synthase (periplasmic, n-C18:0)
   2 Phosphatidylglycerol (dioctadecanoyl, n-C18:0) ⇌ Cardiolipin (tetraoctadecanoyl, n-C18:0) + Glycerol  (periplasm)
   Genes: WP_035803526.1

90. Cardiolipin hydrolase (periplasm, n-C18:0)
   Cardiolipin (tetraoctadecanoyl, n-C18:0) + H2O → H+ + 1,2-dioctadecanoyl-sn-glycerol 3-phosphate + Phosphatidylglycerol (dioctadecanoyl, n-C18:0)  (periplasm)

91. Phosphatidate phosphatase (periplasmic, n-C18:0)
   H2O + 1,2-dioctadecanoyl-sn-glycerol 3-phosphate → 1,2-Diacyl-sn-glycerol (dioctadecanoyl, n-C18:0) + Phosphate  (periplasm)
   Genes: WP_083974850.1

92. Phospholipase A1 (phosphatidate, n-C18:0) (periplasm), EC 3.1.1.32
   H2O + 1,2-dioctadecanoyl-sn-glycerol 3-phosphate → 2-octadecanoyl-sn-glycerol 3-phosphate + Octadecanoate (n-C18:0)  (periplasm)

93. Cardiolipin synthase (periplasmic, n-C18:1)
   2 Phosphatidylglycerol (dioctadec-11-enoyl, n-C18:1) ⇌ Cardiolipin (tetraoctadec-11-enoyl, n-C18:1) + Glycerol  (periplasm)
   Genes: WP_035803526.1

94. Cardiolipin hydrolase (periplasm, n-C18:1)
   Cardiolipin (tetraoctadec-11-enoyl, n-C18:1) + H2O → H+ + 1,2-dioctadec-11-enoyl-sn-glycerol 3-phosphate + Phosphatidylglycerol (dioctadec-11-enoyl, n-C18:1)  (periplasm)

95. Phosphatidate phosphatase (periplasmic, n-C18:1)
   H2O + 1,2-dioctadec-11-enoyl-sn-glycerol 3-phosphate → 1,2-Diacyl-sn-glycerol (dioctadec-11-enoyl, n-C18:1) + Phosphate  (periplasm)
   Genes: WP_083974850.1

96. Phosphatidylglycerol phosphate phosphatase (periplasm, n-C14:0)
   H2O + Phosphatidylglycerophosphate (ditetradecanoyl, n-C14:0) → Phosphatidylglycerol (ditetradecanoyl, n-C14:0) + Phosphate  (periplasm)
   Genes: WP_083974850.1

97. Phosphatidylglycerol phosphate phosphatase (periplasm, n-C14:1)
   H2O + Phosphatidylglycerophosphate (ditetradec-7-enoyl, n-C14:1) → Phosphatidylglycerol (ditetradec-7-enoyl, n-C14:1) + Phosphate  (periplasm)
   Genes: WP_083974850.1

98. Phosphatidylglycerol phosphate phosphatase (periplasm, n-C16:0), EC 3.1.3.27
   H2O + Phosphatidylglycerophosphate (dihexadecanoyl, n-C16:0) → Phosphatidylglycerol (dihexadecanoyl, n-C16:0) + Phosphate  (periplasm)
   Genes: WP_083974850.1

99. Phosphatidylglycerol phosphate phosphatase (periplasm, n-C16:1), EC 3.1.3.27
   H2O + Phosphatidylglycerophosphate (dihexadec-9-enoyl, n-C16:1) → Phosphatidylglycerol (dihexadec-9-enoyl, n-C16:1) + Phosphate  (periplasm)
   Genes: WP_083974850.1

100. Phosphatidylglycerol phosphate phosphatase (periplasm, n-C18:0), EC 3.1.3.27
   H2O + Phosphatidylglycerophosphate (dioctadecanoyl, n-C18:0) → Phosphatidylglycerol (dioctadecanoyl, n-C18:0) + Phosphate  (periplasm)
   Genes: WP_083974850.1

101. Phosphatidylglycerol phosphate phosphatase (periplasm, n-C18:1), EC 3.1.3.27
   H2O + Phosphatidylglycerophosphate (dioctadec-11-enoyl, n-C18:1) → Phosphatidylglycerol (dioctadec-11-enoyl, n-C18:1) + Phosphate  (periplasm)
   Genes: WP_083974850.1

102. Phospholipase A1 (phosphatidylethanolamine, n-C12:0) (periplasm)
   H2O + Phosphatidylethanolamine (didodecanoyl, n-C12:0) → 2-Acyl-sn-glycero-3-phosphoethanolamine (n-C12:0) + Dodecanoate (n-C12:0) + H+  (periplasm)

103. Phospholipase A1 (phosphatidylethanolamine, n-C14:0) (periplasm)
   H2O + Phosphatidylethanolamine (ditetradecanoyl, n-C14:0) → 2-Acyl-sn-glycero-3-phosphoethanolamine (n-C14:0) + H+ + Tetradecanoate (n-C14:0)  (periplasm)

104. Phospholipase A1 (phosphatidylethanolamine, n-C14:1) (periplasm)
   H2O + Phosphatidylethanolamine (ditetradec-7-enoyl, n-C14:1) → 2-Acyl-sn-glycero-3-phosphoethanolamine (n-C14:1) + H+ + Tetradecenoate (n-C14:1)  (periplasm)

105. Phospholipase A1 (phosphatidylethanolamine, n-C16:0) (periplasm), EC 3.1.1.32
   H2O + Phosphatidylethanolamine (dihexadecanoyl, n-C16:0) → 2-Acyl-sn-glycero-3-phosphoethanolamine (n-C16:0) + H+ + Hexadecanoate (n-C16:0)  (periplasm)

106. Phospholipase A1 (phosphatidylethanolamine, n-C16:1) (periplasm)
   H2O + Phosphatidylethanolamine (dihexadec-9enoyl, n-C16:1) → 2-Acyl-sn-glycero-3-phosphoethanolamine (n-C16:1) + H+ + Hexadecenoate (n-C16:1)  (periplasm)

107. Phospholipase A1 (phosphatidylethanolamine, n-C18:0) (periplasm), EC 3.1.1.32
   H2O + Phosphatidylethanolamine (dioctadecanoyl, n-C18:0) → 2-Acyl-sn-glycero-3-phosphoethanolamine (n-C18:0) + H+ + Octadecanoate (n-C18:0)  (periplasm)

108. Phospholipase A1 (phosphatidylethanolamine, n-C18:1) (periplasm)
   H2O + Phosphatidylethanolamine (dioctadec-11-enoyl, n-C18:1) → 2-Acyl-sn-glycero-3-phosphoethanolamine (n-C18:1) + H+ + Octadecenoate (n-C18:1)  (periplasm)

Genes: WP_035796324.1, WP_035805124.1, WP_035802967.1, WP_035791755.1, WP_035805568.1, WP_035795866.1, WP_035803526.1, WP_051967276.1, WP_035795782.1, WP_051966126.1, WP_083974736.1, WP_035791793.1, WP_035797787.1, WP_035798886.1, WP_035803293.1, WP_035791680.1, WP_035799668.1, WP_083974627.1, WP_083974850.1, WP_035796247.1, WP_035792497.1, WP_083974732.1

Subsystem: Glycerophospholipid metabolism